Gut microbiome atlas model msp_0439: genome-scale metabolic model of unclassified Alistipes (metagenomic species pangenome msp_0439)
An automatically built model of a metagenomic species pangenome from the Human Gut Microbiome Atlas. It has no gene rules.

The model has 1457 reactions, 1474 metabolites and 0 genes. Metabolites by compartment: cytosol 1328, boundary 145, extracellularC 1.
The model file names no subsystems; reactions are grouped by the subsystem or pathway that their identifiers have in BiGG, VMH, KEGG or MetaCyc, so a group may be only a fragment of its pathway.

Subsystems (reactions, genes):
- Reactions with no subsystem: 375, 0
- Transport: 156, 0
- Exchange and demand reactions: 136, 0
- Purine metabolism: 58, 0
- Pyrimidine metabolism: 43, 0
- Fatty acid biosynthesis: 38, 0
- Amino sugar and nucleotide sugar metabolism: 23, 0
- Arginine and proline metabolism: 21, 0
- Glycolysis / Gluconeogenesis: 19, 0
- Glycine, serine and threonine metabolism: 18, 0
- Histidine metabolism: 18, 0
- Cysteine and methionine metabolism: 17, 0
- One carbon pool by folate: 16, 0
- Starch and sucrose metabolism: 15, 0
- Pyruvate metabolism: 15, 0
- Pentose and glucuronate interconversions: 15, 0
- Aminoacyl-tRNA biosynthesis: 15, 0
- Lysine biosynthesis: 14, 0
- Terpenoid backbone biosynthesis: 14, 0
- Nicotinate and nicotinamide metabolism: 13, 0
- Phenylalanine, tyrosine and tryptophan biosynthesis: 13, 0
- Pentose phosphate pathway: 13, 0
- Porphyrin and chlorophyll metabolism: 12, 0
- Alanine, aspartate and glutamate metabolism: 12, 0
- Pantothenate and CoA biosynthesis: 11, 0
- Galactose metabolism: 11, 0
- Tryptophan metabolism: 11, 0
- Ubiquinone and other terpenoid-quinone biosynthesis: 11, 0
- Glycerophospholipid metabolism: 10, 0
- Folate biosynthesis: 10, 0
- Glycerolipid metabolism: 10, 0
- Fatty Acid Degradation: 10, 0
- Peptidoglycan biosynthesis: 10, 0
- Lipopolysaccharide biosynthesis: 10, 0
- Glyoxylate and dicarboxylate metabolism: 9, 0
- Riboflavin metabolism: 9, 0
- Fructose and mannose metabolism: 9, 0
- Propanoate metabolism: 9, 0
- Butanoate metabolism: 9, 0
- Chloroalkane and chloroalkene degradation: 9, 0
- Drug metabolism - other enzymes: 9, 0
- Valine, leucine and isoleucine biosynthesis: 8, 0
- Vitamin B6 metabolism: 7, 0
- Thiamine metabolism: 7, 0
- Streptomycin biosynthesis: 6, 0
- Sphingolipid metabolism: 6, 0
- Steroid hormone biosynthesis: 6, 0
- Glutathione metabolism: 5, 0
- Nitrogen metabolism: 5, 0
- Phenylalanine metabolism: 5, 0
- beta-Alanine metabolism: 5, 0
- Tyrosine metabolism: 5, 0
- Valine, leucine and isoleucine degradation: 5, 0
- Cyanoamino acid metabolism: 5, 0
- Ascorbate and aldarate metabolism: 5, 0
- Chlorocyclohexane and chlorobenzene degradation: 5, 0
- Citrate cycle (TCA cycle): 4, 0
- Lysine degradation: 4, 0
- Sulfur metabolism: 4, 0
- Methane metabolism: 4, 0
- Inositol phosphate metabolism: 4, 0
- Polyketide sugar unit biosynthesis: 4, 0
- Primary bile acid biosynthesis: 4, 0
- D-Glutamine and D-glutamate metabolism: 3, 0
- D-Alanine metabolism: 3, 0
- Benzoate degradation: 3, 0
- alpha-Linolenic acid metabolism: 3, 0
- Nitrotoluene degradation: 3, 0
- Carbon fixation in photosynthetic organisms: 2, 0
- Biotin metabolism: 2, 0
- L-idonate degradation: 2, 0
- Caprolactam degradation: 2, 0
- enterobacterial common antigen biosynthesis: 2, 0
- Selenocompound metabolism: 2, 0
- Phenylpropanoid biosynthesis: 2, 0
- Butirosin and neomycin biosynthesis: 2, 0
- Naphthalene degradation: 2, 0
- glycine betaine biosynthesis IV (from glycine): 2, 0
- tetrahydropteridine recycling: 2, 0
- Lipoic acid metabolism: 2, 0
- superpathway of fatty acid biosynthesis II (plant): 2, 0
- (aminomethyl)phosphonate degradation: 1, 0
- pyruvate fermentation to acetate and lactate I: 1, 0
- superoxide radicals degradation: 1, 0
- glucose and glucose-1-phosphate degradation: 1, 0
- Taurine and hypotaurine metabolism: 1, 0
- sorbitol biosynthesis II: 1, 0
- beta-alanine biosynthesis II: 1, 0
- glycerol degradation V: 1, 0
- choline-O-sulfate degradation: 1, 0
- Synthesis and degradation of ketone bodies: 1, 0
- superpathway of (Kdo)2-lipid A biosynthesis: 1, 0
- succinoglycan biosynthesis: 1, 0
- D-arabinose degradation II: 1, 0
- L-lysine biosynthesis I: 1, 0
- glycocholate metabolism (bacteria): 1, 0
- phenylmercury acetate degradation: 1, 0
- L-cysteine degradation III: 1, 0
- superpathway of seleno-compound metabolism: 1, 0
- lactose degradation II: 1, 0
- Polycyclic aromatic hydrocarbon degradation: 1, 0
- poly(ribitol phosphate) wall teichoic acid biosynthesis I (B. subtilis): 1, 0
- Aminobenzoate degradation: 1, 0
- Limonene and pinene degradation: 1, 0
- Biosynthesis of ansamycins: 1, 0
- Metabolism of xenobiotics by cytochrome P450: 1, 0
- kojibiose degradation: 1, 0
- superpathway of L-arginine and L-ornithine degradation: 1, 0
- long-chain fatty acid activation: 1, 0
- N-Glycan biosynthesis: 1, 0
- Ether lipid metabolism: 1, 0
- Glycosphingolipid biosynthesis - ganglio series: 1, 0
- Penicillin and cephalosporin biosynthesis: 1, 0
- UREA CYCLE: 1, 0
- Biosynthesis of unsaturated fatty acids: 1, 0
- Styrene degradation: 1, 0
- Geraniol degradation: 1, 0
- superpathway of cytosolic glycolysis (plants), pyruvate dehydrogenase and TCA cycle: 1, 0
- palmitate biosynthesis I (animals and fungi): 1, 0
- spermine and spermidine degradation I: 1, 0
- superpathway of phospholipid biosynthesis I (bacteria): 1, 0
- Flavone and flavonol biosynthesis: 1, 0
- 1,5-anhydrofructose degradation: 1, 0
- Drug metabolism - cytochrome P450: 1, 0
- sulfide oxidation III (persulfide dioxygenase): 1, 0
- ketogluconate metabolism: 1, 0
- ATP biosynthesis: 1, 0
- L-leucine degradation I: 1, 0

Biomass reaction Biomass_Bacteria: 54.613 H2O + 59.98 ATP + 0.001787 NAD + 4.5e-05 NADH + 0.000335 NADPH + 0.000112 NADP + 0.000168 CoA + 0.01128 NH3 + 0.000223 FAD + 0.000223 Pyridoxal phosphate + 0.000223 S-Adenosyl-L-methionine + 0.000279 Acetyl-CoA + 0.2557 L-Glutamate + 0.000223 Heme + 0.003008 Mn2+ + 0.5953 Glycine + 0.003008 Zn2+ + 0.4991 L-Alanine + 0.2091 GTP + 0.3334 L-Lysine + 0.2342 L-Aspartate + 0.000223 GSH + 0.00376 Sulfate + 0.2874 L-Arginine + 0.1298 CTP + 0.2557 L-Glutamine + 0.2097 L-Serine + 0.000223 TPP + 0.003008 Cu2+ + 0.1493 L-Methionine + 0.1401 UTP + 0.004512 Ca2+ + 0.05523 L-Tryptophan + 0.18 L-Phenylalanine + 0.134 L-Tyrosine + 3.1e-05 Malonyl-CoA + 9.8e-05 Succinyl-CoA + 0.08899 L-Cysteine + 0.000223 Tetrahydrofolate + 0.004512 Cl- + 0.4378 L-Leucine + 0.02481 dATP + 0.03327 Putrescine + 0.0921 L-Histidine + 0.000223 5-10-Methylenetetrahydrofolate + 0.2148 L-Proline + 0.2342 L-Asparagine + 0.003008 Co2+ + 0.4119 L-Valine + 0.2465 L-Threonine + 0.000223 10-Formyltetrahydrofolate + 0.000223 Chorismate + 0.000223 Riboflavin + 0.02561 dGTP + 0.007519 Mg + 0.006744 Spermidine + 0.2823 L-Isoleucine + 0.000223 5-Methyltetrahydrofolate + 0.02561 dCTP + 0.02481 TTP + 0.000223 Siroheme + 5.5e-05 Bactoprenyl diphosphate + 0.006767 Fe2+ + 0.006767 fe3 + 0.001345 two linked disacharide tripeptide murein units (uncrosslinked, middle of chain) + 0.000605 two disacharide linked murein units, tripeptide crosslinked tetrapeptide (A2pm->D-ala) (middle of chain) + 0.005381 two linked disacharide tetrapeptide murein units (uncrosslinked, middle of chain) + 0.005448 two disacharide linked murein units, tetrapeptide corsslinked tetrapeptide (A2pm->D-ala) (middle of chain) + 0.000673 three disacharide linked murein units (tetrapeptide crosslinked tetrapeptide (A2pm->D-ala) & tetrapeptide corsslinked tetrapeptide (A2pm->D-ala)) (middle of chain) => 59.81 ADP + 58.8062 Phosphate + 0.7498 PPi + 59.81 H+ + Biomass